Organism: Homo sapiens
Evidence: text mining, prediction, high-throughput screens or automatic expansion of pathway diagrams; not curated as such by hand

Text-mined or predicted regulation:
Transcription factors without a cited paper, each regulates transcription of [this gene product]: CEBPA, CTCF, E2F1, EGR1, ETS1, FOXA1, GATA3, STAT1, TFAP2C, TP53 [PAZAR, DoRothEA confidence D]; IRF4, MEF2A, NFKB2, NR4A1, STAT5B, TCF7 [ReMap, DoRothEA confidence D]; STAT3 [ENCODE-proximal]

Target: TNIP3
Identifier: Q96KP6
Protein name: TNFAIP3-interacting protein 3